Pathway: Nitrogen metabolism - Dinoroseobacter shibae
KEGG pathway dsh00910
Organism: Dinoroseobacter shibae (Prokaryotes > Bacteria > Alphaproteobacteria > Dinoroseobacter)
Projected from a reference pathway through KEGG orthologs, so not all of it need apply to this organism.
Class: Metabolism > Energy metabolism

Denitrification, nitrate => nitrogen (module M00529, complete in this genome):
1) Nitrate <=> Nitrite. Nitrite + Acceptor + H2O <=> Nitrate + Reduced acceptor (R00798, EC 1.7.99.-). Catalysed by assimilatory nitrate reductase catalytic subunit: nasA (Dshi_1669); nitrate reductase (cytochrome): napA (Dshi_3165); nitrate reductase (cytochrome), electron transfer subunit: napB (Dshi_3162).
  Alternative to step 1: Nitrate => Nitrite. 2 Ferrocytochrome + Nitrate <=> 2 Ferricytochrome + Nitrite + H2O (R03071, EC 1.9.6.1). Catalysed by nitrate reductase (cytochrome): napA.
2) Nitrite => Nitric oxide. Nitric oxide + H2O + Ferricytochrome c <=> Nitrite + Ferrocytochrome c + H+ (R00783, EC 1.7.2.1). Catalysed by nitrite reductase (NO-forming) / hydroxylamine reductase: nirS (Dshi_3180). Alternatively: Nitric oxide + H2O + Oxidized azurin <=> Nitrite + Reduced azurin + H+ (R00785, EC 1.7.2.1). Catalysed by nitrite reductase (NO-forming) / hydroxylamine reductase: nirS.
3) Nitric oxide => Nitrous oxide. 2 Nitric oxide + 2 Ferrocytochrome c + 2 H+ <=> Nitrous oxide + 2 Ferricytochrome c + H2O (R00294, EC 1.7.2.5). Catalysed by nitric oxide reductase subunit C: norC (Dshi_3183); nitric oxide reductase subunit B: norB (Dshi_3184).
4) Nitrous oxide => Nitrogen. Nitrogen + 2 Ferricytochrome c + H2O <=> Nitrous oxide + 2 Ferrocytochrome c + 2 H+ (R02804, EC 1.7.2.4). Catalysed by nitrous-oxide reductase: nosZ (Dshi_3194).

Assimilatory nitrate reduction, nitrate => ammonia (module M00531, complete in this genome):
1) Nitrate <=> Nitrite. Reaction R00798 (nasA, napA, napB), as in step 1 of module M00529.
2) Nitrite => Ammonia. Ammonia + 3 NAD+ + 2 H2O <=> Nitrite + 3 NADH + 3 H+ (R00787, EC 1.7.1.4). Catalysed by nitrite reductase [NAD(P)H] small subunit: nasE (Dshi_1668); nitrite reductase [NAD(P)H] large subunit: nasD (Dshi_1667). Alternatively: Ammonia + 3 NADP+ + 2 H2O <=> Nitrite + 3 NADPH + 3 H+ (R00789, EC 1.7.1.4). Catalysed by nitrite reductase [NAD(P)H] small subunit: nasE; nitrite reductase [NAD(P)H] large subunit: nasD.

Further reactions:
  Carbamoyl phosphate => Carbamate. ATP + Carbamate <=> ADP + Carbamoyl phosphate (R01395, EC 2.7.2.2). Catalysed by carbamate kinase: arcC (Dshi_0434).
  Ammonia => L-Glutamine. ATP + L-Glutamate + Ammonia <=> ADP + Orthophosphate + L-Glutamine (R00253, EC 6.3.1.2). Catalysed by glutamine synthetase: glnA (Dshi_1839), Dshi_2226.
  L-Glutamate <=> Ammonia. L-Glutamate + NADP+ + H2O <=> 2-Oxoglutarate + Ammonia + NADPH + H+ (R00248, EC 1.4.1.13, 1.4.1.4). Catalysed by glutamate dehydrogenase (NADP+): gdhA (Dshi_3841); glutamate synthase (NADPH) large chain: gltB (Dshi_0002); glutamate synthase (NADPH) small chain: gltD (Dshi_0001).
  L-Glutamine => L-Glutamate. 2 L-Glutamate + NADP+ <=> L-Glutamine + 2-Oxoglutarate + NADPH + H+ (R00114, EC 1.4.1.13). Catalysed by glutamate synthase (NADPH) large chain: gltB; glutamate synthase (NADPH) small chain: gltD.
  CO2 => HCO3-. HCO3- + H+ <=> CO2 + H2O (R10092, EC 4.2.1.1). Catalysed by carbonic anhydrase: cynT (Dshi_3236).
  Hydroxylamine => Ammonia. Ammonia + NAD+ + H2O <=> Hydroxylamine + NADH + H+ (R00143, EC 1.7.99.1). Catalysed by nitrite reductase (NO-forming) / hydroxylamine reductase: nirS.
  Formamide => Ammonia + Formate. Formamide + H2O <=> Formate + Ammonia (R00524, EC 3.5.1.49). Catalysed by formamidase: Dshi_4177.

Other genes on the map:
  Dshi_1663: periplasmic binding protein-like II [K15576]
  Dshi_1664: putative ABC transporter permease protein [K15577]
  Dshi_1665: ABC transporter [K15578; EC 7.3.2.4]

Modules complete in this genome:
  Denitrification, nitrate => nitrogen (M00529)
  Assimilatory nitrate reduction, nitrate => ammonia (M00531)
